Alpha-ribazole biosynthesis in Paenibacillus hemerocallicola

Class: Nucleoside biosynthesis. Proteins placed by automatic annotation (unreviewed entries).

Sub-pathway: alpha-ribazole from 5,6-dimethylbenzimidazole
Step 1 of 2: nicotinate-nucleotide--dimethylbenzimidazole phosphoribosyltransferase (EC 2.4.2.21). Genes: cobT (FE784_26840, A0A5C4T2B3)
  5,6-dimethylbenzimidazole + nicotinate beta-D-ribonucleotide = alpha-ribazole 5'-phosphate + nicotinate + H(+) [RHEA:11196]
